Carbohydrate-active enzymes of one genome, by CAZy family (locus or protein name [GenBank protein]).
Glycoside Hydrolases (GH) in 262 proteins; GlycosylTransferases (GT) in 102 proteins; Polysaccharide Lyases (PL) in 23 proteins; Carbohydrate Esterases (CE) in 25 proteins; Carbohydrate-Binding Modules (CBM) in 43 proteins

GH2 (25): KQP69_13210 [UYU98610.1]; KQP69_13915 [UYU98733.1]; KQP69_10820 [UYV03077.1]; KQP69_15120 [UYU98953.1]; KQP69_16340 [UYU99184.1]; KQP69_23010 [UYV00442.1]; KQP69_20400 [UYU99949.1]; KQP69_15350 [UYU98998.1]; KQP69_23965 [UYV00629.1]; KQP69_15115 [UYU98952.1]; KQP69_20765 [UYV00013.1]; KQP69_21205 [UYV00094.1]; KQP69_04165 [UYV01466.1]; KQP69_17895 [UYU99476.1]; KQP69_23650 [UYV00568.1]; KQP69_23495 [UYV00538.1]; KQP69_05025 [UYV01631.1]; KQP69_11335 [UYV02806.1]; KQP69_07825 [UYV02158.1]; KQP69_23525 [UYV00544.1]; KQP69_08630 [UYV03063.1]; KQP69_17665 [UYU99433.1]; KQP69_20415 [UYU99952.1]; KQP69_08590 [UYV02299.1]; KQP69_19260 [UYU99732.1]
GH2+CBM32 (3): KQP69_17335 [UYU99367.1]; KQP69_08700 [UYV02318.1]; KQP69_23135 [UYV00467.1]
GH3 (10): KQP69_14075 [UYV03106.1]; KQP69_17985 [UYU99493.1]; KQP69_15155 [UYU98960.1]; KQP69_08580 [UYV02297.1]; KQP69_08735 [UYV02325.1]; KQP69_17330 [UYU99366.1]; KQP69_01405 (BglX) [UYV00939.1]; KQP69_15225 [UYU98974.1]; KQP69_21055 (BglX) [UYV00066.1]; KQP69_08570 [UYV02295.1]
GH13 (6): KQP69_13945 (PulA) [UYU98739.1]; KQP69_13950 [UYU98740.1]; KQP69_18365 [UYU99566.1]; KQP69_21800 [UYV00210.1]; KQP69_02520 (PulA) [UYV01156.1]; KQP69_18355 [UYU99564.1]
GH13+CBM58+GH13 (1): KQP69_21770 [UYV00204.1]
GH16 (2): KQP69_17175 [UYU99337.1]; KQP69_09250 [UYV02417.1]
GH16+GH43 (1): KQP69_21700 [UYV00190.1]
GH18 (10): KQP69_14050 [UYU98757.1]; KQP69_10405 [UYV02635.1]; KQP69_18180 [UYU99530.1]; KQP69_12475 [UYV03005.1]; KQP69_04195 [UYV01472.1]; KQP69_20950 [UYV00046.1]; KQP69_22760 [UYV00394.1]; KQP69_12480 [UYV03006.1]; KQP69_04450 [UYV01521.1]; KQP69_17180 [UYU99338.1]
GH20 (13): KQP69_12760 [UYU98523.1]; KQP69_13900 [UYU98730.1]; KQP69_19505 [UYU99776.1]; KQP69_20405 [UYU99950.1]; KQP69_06920 [UYV01982.1]; KQP69_10345 [UYV02626.1]; KQP69_20410 [UYU99951.1]; KQP69_21200 [UYV00093.1]; KQP69_08825 [UYV02339.1]; KQP69_20425 [UYU99953.1]; KQP69_03435 [UYV01332.1]; KQP69_04170 [UYV01467.1]; KQP69_04140 [UYV01462.1]
GH23 (2): KQP69_22600 [UYV03166.1]; KQP69_01280 [UYV00914.1]
GH23+CBM50 (1): KQP69_22820 [UYV00406.1]
GH24 (3): KQP69_00810 [UYV00824.1]; KQP69_00125 [UYV00690.1]; KQP69_15725 [UYU99067.1]
GH25 (1): KQP69_22050 [UYV00258.1]
GH26 (1): KQP69_07785 [UYV02150.1]
GH27 (2): KQP69_13825 [UYU98715.1]; KQP69_18255 [UYU99544.1]
GH27+CBM35 (2): KQP69_23535 [UYV00545.1]; KQP69_09375 [UYV02439.1]
GH28 (7): KQP69_23475 [UYV00534.1]; KQP69_23515 [UYV00542.1]; KQP69_23485 [UYV00536.1]; KQP69_23385 [UYV00517.1]; KQP69_23680 [UYV00574.1]; KQP69_23505 [UYV00540.1]; KQP69_02070 [UYV01070.1]
GH29 (8): KQP69_14070 [UYU98761.1]; KQP69_17900 [UYU99477.1]; KQP69_04665 [UYV01563.1]; KQP69_08285 [UYV02242.1]; KQP69_21615 [UYV00173.1]; KQP69_02630 [UYV03021.1]; KQP69_04160 [UYV03030.1]; KQP69_10825 [UYV02715.1]
GH30 (4): KQP69_18145 [UYU99523.1]; KQP69_15215 [UYU98972.1]; KQP69_18065 [UYU99508.1]; KQP69_08075 [UYV02205.1]
GH31 (5): KQP69_21900 [UYV00229.1]; KQP69_15150 [UYU98959.1]; KQP69_21580 [UYV00167.1]; KQP69_05060 [UYV01637.1]; KQP69_05055 [UYV01636.1]
GH31+CBM32 (1): KQP69_14535 [UYU98845.1]
GH32 (4): KQP69_05075 [UYV01640.1]; KQP69_08670 [UYV03064.1]; KQP69_08675 [UYV02313.1]; KQP69_08645 [UYV02308.1]
GH35 (1): KQP69_23550 [UYV00548.1]
GH35+CBM32 (2): KQP69_21560 [UYV00163.1]; KQP69_22135 [UYV00275.1]
GH36 (4): KQP69_04845 [UYV01597.1]; KQP69_17315 [UYU99363.1]; KQP69_04835 [UYV01595.1]; KQP69_04660 [UYV01562.1]
GH38 (2): KQP69_04560 [UYV01542.1]; KQP69_23125 [UYV00465.1]
GH43 (19): KQP69_21660 [UYV00182.1]; KQP69_04010 [UYV01437.1]; KQP69_16255 [UYU99168.1]; KQP69_17530 [UYU99406.1]; KQP69_05015 [UYV01629.1]; KQP69_04950 [UYV01617.1]; KQP69_22260 [UYV00299.1]; KQP69_21705 [UYV00191.1]; KQP69_22265 [UYV00300.1]; KQP69_17555 [UYU99411.1]; KQP69_20775 [UYV00015.1]; KQP69_04000 [UYV01435.1]; KQP69_17855 [UYU99470.1]; KQP69_21565 [UYV00164.1]; KQP69_01410 [UYV00940.1]; KQP69_07575 [UYV02111.1]; KQP69_20785 [UYV03154.1]; KQP69_17545 [UYU99409.1]; KQP69_04045 [UYV01444.1]
GH43+CBM91 (5): KQP69_21605 (fragment) [UYV03161.1]; KQP69_23245 [UYV00489.1]; KQP69_17320 [UYU99364.1]; KQP69_14325 [UYU98806.1]; KQP69_23670 [UYV00572.1]
GH43+CBM91+GH43 (1): KQP69_21570 [UYV00165.1]
GH43+CBMnc (1): KQP69_21595 [UYV00170.1]
GH43+GH106 (1): KQP69_17615 [UYU99423.1]
GH43+GH42 (1): KQP69_23500 [UYV00539.1]
GH51 (4): KQP69_21575 [UYV00166.1]; KQP69_21855 [UYV00220.1]; KQP69_05005 [UYV01627.1]; KQP69_04005 [UYV01436.1]
GH53 (1): KQP69_13215 [UYU98611.1]
GH57 (1): KQP69_07080 [UYV02014.1]
GH66 (1): KQP69_05050 [UYV01635.1]
GH73+CBM50+CBM50 (1): KQP69_06295 [UYV01863.1]
GH76 (8): KQP69_20810 [UYV00020.1]; KQP69_17805 [UYU99460.1]; KQP69_20825 [UYV00023.1]; KQP69_04600 [UYV01550.1]; KQP69_04645 [UYV01559.1]; KQP69_20710 [UYV00003.1]; KQP69_15160 [UYU98961.1]; KQP69_01465 [UYV00950.1]
GH78 (3): KQP69_09120 [UYV02391.1]; KQP69_09115 [UYV02390.1]; KQP69_23145 [UYV00469.1]
GH84 (1): KQP69_10350 [UYV02627.1]
GH88 (5): KQP69_15390 [UYU99006.1]; KQP69_05180 [UYV01661.1]; KQP69_14330 [UYU98807.1]; KQP69_17620 [UYU99424.1]; KQP69_08040 [UYV02199.1]
GH89 (3): KQP69_21160 [UYV00085.1]; KQP69_20520 [UYU99970.1]; KQP69_06815 [UYV01962.1]
GH92 (21): KQP69_04555 [UYV01541.1]; KQP69_22780 [UYV00398.1]; KQP69_04610 [UYV01552.1]; KQP69_22795 [UYV00401.1]; KQP69_23130 [UYV00466.1]; KQP69_03395 [UYV01324.1]; KQP69_08625 [UYV03062.1]; KQP69_22775 [UYV00397.1]; KQP69_23235 [UYV00487.1]; KQP69_09075 [UYV02383.1]; KQP69_02600 [UYV01171.1]; KQP69_02595 [UYV01170.1]; KQP69_04850 [UYV01598.1]; KQP69_07540 [UYV02104.1]; KQP69_07570 [UYV02110.1]; KQP69_20840 [UYV00026.1]; KQP69_01435 [UYV00945.1]; KQP69_23230 [UYV00486.1]; KQP69_02585 [UYV01168.1]; KQP69_10860 [UYV02722.1]; KQP69_20855 [UYV00028.1]
GH92+GH92 (1): KQP69_17800 [UYU99459.1]
GH95 (3): KQP69_13905 [UYU98731.1]; KQP69_04825 [UYV01593.1]; KQP69_08585 [UYV02298.1]
GH97 (11): KQP69_21610 [UYV00172.1]; KQP69_11735 [UYV02877.1]; KQP69_07920 [UYV02177.1]; KQP69_14500 [UYU98839.1]; KQP69_01400 [UYV00938.1]; KQP69_21795 [UYV00209.1]; KQP69_05570 [UYV01736.1]; KQP69_14265 [UYU98794.1]; KQP69_07900 [UYV02173.1]; KQP69_21590 [UYV00169.1]; KQP69_15125 [UYU98954.1]
GH99 (1): KQP69_03415 [UYV01328.1]
GH105 (5): KQP69_23630 [UYV00564.1]; KQP69_17660 [UYU99432.1]; KQP69_21715 [UYV00193.1]; KQP69_23310 [UYV00502.1]; KQP69_23620 [UYV00562.1]
GH105+PL33 (1): KQP69_17865 [UYU99472.1]
GH106 (1): KQP69_23470 [UYV00533.1]
GH109 (2): KQP69_24020 [UYV00640.1]; KQP69_23975 [UYV00631.1]
GH110 (3): KQP69_24015 [UYV00639.1]; KQP69_14485 [UYU98836.1]; KQP69_07905 [UYV02174.1]
GH115 (2): KQP69_17850 [UYU99469.1]; KQP69_20770 [UYV00014.1]
GH116 (1): KQP69_17595 [UYU99419.1]
GH123 (1): KQP69_16725 [UYU99253.1]
GH125 (2): KQP69_04595 [UYV01549.1]; KQP69_20845 [UYV03155.1]
GH127 (2): KQP69_07500 [UYV02096.1]; KQP69_21655 [UYV00181.1]
GH130 (4): KQP69_04590 [UYV01548.1]; KQP69_07805 [UYV02154.1]; KQP69_18075 [UYU99510.1]; KQP69_23240 [UYV00488.1]
GH133 (1): KQP69_07090 [UYV02016.1]
GH139 (1): KQP69_19265 [UYU99733.1]
GH141 (1): KQP69_21905 [UYV00230.1]
GH144 (1): KQP69_21050 [UYV00065.1]
GH146 (3): KQP69_14290 [UYU98799.1]; KQP69_17610 [UYU99422.1]; KQP69_21850 [UYV00219.1]
GH147 (1): KQP69_13235 (fragment) [UYU98615.1]
GH154 (3): KQP69_17635 [UYU99427.1]; KQP69_18045 [UYU99504.1]; KQP69_21670 [UYV00184.1]
GH159 (1): KQP69_17560 [UYU99412.1]
GH171 (1): KQP69_07685 [UYV02132.1]
GH173 (1): KQP69_07810 [UYV02155.1]
GH182 (1): KQP69_17550 [UYU99410.1]
GH195+GH43 (1): KQP69_08565 [UYV02294.1]
GHnc (1): KQP69_08610 [UYV02303.1]
GT1 (2): KQP69_22415 [UYV00330.1]; KQP69_09565 [UYV02476.1]
GT2 (36): KQP69_13725 [UYU98695.1]; KQP69_13745 [UYU98699.1]; KQP69_13750 [UYU98700.1]; KQP69_03125 [UYV01270.1]; KQP69_19910 [UYU99855.1]; KQP69_03140 [UYV01273.1]; KQP69_22330 [UYV00313.1]; KQP69_19935 [UYU99860.1]; KQP69_21465 [UYV00144.1]; KQP69_17470 [UYU99394.1]; KQP69_20310 [UYU99931.1]; KQP69_21460 [UYV00143.1]; KQP69_19945 [UYU99862.1]; KQP69_00500 [UYV00764.1]; KQP69_04265 [UYV01485.1]; KQP69_00935 [UYV00849.1]; KQP69_15790 [UYU99080.1]; KQP69_17430 [UYU99386.1]; KQP69_19865 [UYU99847.1]; KQP69_15485 [UYU99023.1]; KQP69_19860 [UYU99846.1]; KQP69_03890 [UYV01415.1]; KQP69_04280 [UYV01488.1]; KQP69_15825 [UYU99086.1]; KQP69_21750 [UYV00200.1]; KQP69_17795 [UYU99458.1]; KQP69_20340 [UYU99937.1]; KQP69_17440 [UYU99388.1]; KQP69_17400 [UYU99380.1]; KQP69_21320 [UYV00117.1]; KQP69_15780 [UYU99078.1]; KQP69_01720 [UYV01000.1]; KQP69_15865 [UYU99094.1]; KQP69_15505 [UYU99027.1]; KQP69_02280 [UYV01111.1]; KQP69_04270 [UYV01486.1]
GT2+GTnc (1): KQP69_15480 [UYU99022.1]
GT3 (1): KQP69_12430 [UYV02996.1]
GT4 (26): KQP69_13765 [UYU98703.1]; KQP69_13735 [UYU98697.1]; KQP69_13775 [UYU98705.1]; KQP69_10190 [UYV02596.1]; KQP69_00495 [UYV00763.1]; KQP69_12170 [UYV02951.1]; KQP69_15500 [UYU99026.1]; KQP69_17390 [UYU99378.1]; KQP69_15495 [UYU99025.1]; KQP69_17750 [UYU99449.1]; KQP69_07085 [UYV02015.1]; KQP69_17380 [UYU99376.1]; KQP69_03920 [UYV01421.1]; KQP69_02265 [UYV01108.1]; KQP69_03130 [UYV01271.1]; KQP69_15490 [UYU99024.1]; KQP69_17790 [UYU99457.1]; KQP69_00920 [UYV00846.1]; KQP69_00505 [UYV00765.1]; KQP69_03150 [UYV01275.1]; KQP69_20315 [UYU99932.1]; KQP69_12195 [UYV02956.1]; KQP69_17740 [UYU99447.1]; KQP69_03120 [UYV01269.1]; KQP69_22375 (fragment) [UYV00322.1]; KQP69_19930 [UYU99859.1]
GT5 (1): KQP69_07070 (fragment) [UYV02012.1]
GT8 (1): KQP69_17425 [UYU99385.1]
GT11 (1): KQP69_03895 [UYV01416.1]
GT14 (3): KQP69_17415 (fragment) [UYU99383.1]; KQP69_15815 [UYU99085.1]; KQP69_17410 [UYU99382.1]
GT19 (1): KQP69_22845 (LpxB) [UYV00411.1]
GT25 (1): KQP69_04285 [UYV01489.1]
GT28 (1): KQP69_16165 (MurG) [UYU99151.1]
GT30 (1): KQP69_16705 [UYU99249.1]
GT32 (4): KQP69_13760 [UYU98702.1]; KQP69_17420 [UYU99384.1]; KQP69_04565 [UYV01543.1]; KQP69_04570 [UYV01544.1]
GT35 (1): KQP69_12435 [UYV02997.1]
GT51 (3): KQP69_20010 (MtgA) [UYU99874.1]; KQP69_14410 (PbpC) [UYU98821.1]; KQP69_09015 [UYV02371.1]
GT101 (1): KQP69_19925 [UYU99858.1]
GT119 (2): KQP69_04760 (RodA) [UYV01581.1]; KQP69_16170 [UYU99152.1]
GT121 (3): KQP69_20910 [UYV00038.1]; KQP69_20870 [UYV00031.1]; KQP69_11840 [UYV02891.1]
GT129 (3): KQP69_04275 [UYV01487.1]; KQP69_13755 [UYU98701.1]; KQP69_17395 [UYU99379.1]
GTnc (8): KQP69_09485 [UYV02460.1]; KQP69_12185 [UYV02954.1]; KQP69_20350 [UYU99939.1]; KQP69_19905 [UYV03148.1]; KQP69_17385 [UYU99377.1]; KQP69_03905 [UYV01418.1]; KQP69_15465 [UYU99019.1]; KQP69_10195 [UYV02597.1]
PL1 (4): KQP69_23350 [UYV00510.1]; KQP69_23365 [UYV00513.1]; KQP69_23345 [UYV00509.1]; KQP69_19245 [UYU99730.1]
PL8 (3): KQP69_17870 [UYV03137.1]; KQP69_15270 [UYU98983.1]; KQP69_15400 [UYU99007.1]
PL9 (2): KQP69_23600 [UYV00558.1]; KQP69_23660 [UYV00570.1]
PL10 (1): KQP69_11120 (PelA) [UYV02773.1]
PL11 (2): KQP69_23625 [UYV00563.1]; KQP69_23520 [UYV00543.1]
PL12 (2): KQP69_05185 [UYV01662.1]; KQP69_05160 [UYV01657.1]
PL13 (1): KQP69_13250 [UYU98617.1]
PL15 (1): KQP69_05210 [UYV01667.1]
PL26 (1): KQP69_23610 [UYV00560.1]
PL27 (1): KQP69_22270 [UYV00301.1]
PL29 (1): KQP69_15290 [UYU98987.1]
PL33 (1): KQP69_10425 [UYV02639.1]
PL40 (1): KQP69_14235 [UYU98790.1]
PL42 (1): KQP69_21710 [UYV00192.1]
CE2 (1): KQP69_20480 [UYU99963.1]
CE4 (1): KQP69_14885 [UYU98908.1]
CE7 (1): KQP69_09125 [UYV02392.1]
CE8 (1): KQP69_23315 [UYV00503.1]
CE9 (3): KQP69_11770 (NagA) [UYV02883.1]; KQP69_21150 (NagA) [UYV00083.1]; KQP69_11775 (NagA) [UYV02884.1]
CE11 (1): KQP69_23775 [UYV00593.1]
CE12 (1): KQP69_23490 [UYV00537.1]
CE12+CE12 (1): KQP69_23615 [UYV00561.1]
CE12+CE8 (1): KQP69_23320 [UYV00504.1]
CE20 (11): KQP69_04875 [UYV01603.1]; KQP69_20470 [UYU99961.1]; KQP69_08575 [UYV02296.1]; KQP69_07910 [UYV02175.1]; KQP69_21195 [UYV00092.1]; KQP69_23225 [UYV00485.1]; KQP69_20560 [UYU99976.1]; KQP69_14540 [UYU98846.1]; KQP69_20420 [UYV03150.1]; KQP69_07815 [UYV02156.1]; KQP69_04840 [UYV01596.1]
CEnc (2): KQP69_23645 (fragment) [UYV00567.1]; KQP69_21250 [UYV00103.1]
CBM6 (1): KQP69_14245 (fragment) [UYV03108.1]
CBM20+CBM20+GH77 (1): KQP69_00910 [UYV00844.1]
CBM32 (6): KQP69_18015 [UYU99498.1]; KQP69_18010 [UYU99497.1]; KQP69_10835 [UYV02717.1]; KQP69_18775 [UYU99640.1]; KQP69_05305 [UYV01686.1]; KQP69_22960 [UYV00432.1]
CBM50 (2): KQP69_19020 [UYU99686.1]; KQP69_02775 [UYV01204.1]
CBM50+CBM50+CBM50 (1): KQP69_13105 [UYU98589.1]
CBM51+GH27 (1): KQP69_21170 [UYV00087.1]
CBM62 (1): KQP69_11855 [UYV02894.1]
CBM93+GH33 (1): KQP69_20430 [UYU99954.1]
CBMnc (11): KQP69_08595 [UYV02300.1]; KQP69_24125 [UYV00657.1]; KQP69_07885 [UYV02170.1]; KQP69_17515 [UYU99403.1]; KQP69_24135 [UYV00659.1]; KQP69_07880 [UYV02169.1]; KQP69_20900 [UYV00036.1]; KQP69_23985 [UYV00633.1]; KQP69_16020 [UYU99124.1]; KQP69_07130 [UYV02024.1]; KQP69_23980 [UYV00632.1]

Together, these records describe Bacteroides thetaiotaomicron VPI-2808B.